Organism: Biostraticola tofi. Proteins placed by automatic annotation (unreviewed entries).

Member: anhydro-N-acetylmuramic acid kinase (EC 2.7.1.170). Genes: anmK (EDC52_10193, A0A4R3Z3M4)
  1,6-anhydro-N-acetyl-beta-muramate + ATP + H2O = N-acetyl-D-muramate 6-phosphate + ADP + H(+) [RHEA:24952]
Member: N-acetylmuramic acid 6-phosphate etherase (EC 4.2.1.126). Genes: murQ (EDC52_11334, A0A4R3YJ34)
  N-acetyl-D-muramate 6-phosphate + H2O = N-acetyl-D-glucosamine 6-phosphate + (R)-lactate [RHEA:26410]
Member: UDP-N-acetylmuramate L-alanyl-gamma-D-glutamyl-meso-2,6-diaminoheptanedioate ligase (EC 6.3.2.45). Genes: mpl (EDC52_102352, A0A4V2W5B1)
  UDP-N-acetyl-alpha-D-muramate + L-alanyl-gamma-D-glutamyl-meso-2,6-diaminopimelate + ATP = UDP-N-acetyl-alpha-D-muramoyl-L-alanyl-gamma-D-glutamyl-meso-2,6-diaminopimelate + ADP + phosphate + H(+) [RHEA:29563]

Pathway: peptidoglycan recycling (cell wall biogenesis) in Biostraticola tofi.
